Organism: Oryza sativa Japonica Group
Source: MapMan bin assignment (MapMan store resource 541)

Genes assigned to this bin (1):
- LOC4337437 (phosphomannomutase-like)

MapMan bin: Redox homeostasis > ascorbate-based redox regulation > ascorbate metabolism > L-galactose biosynthesis pathway > phosphomannomutase (PMM)
Identifier: 10.5.8.1.2
Parent bin: Redox homeostasis > ascorbate-based redox regulation > ascorbate metabolism > L-galactose biosynthesis pathway
